# Pentose phosphate pathway - Paenibacillus barcinonensis
KEGG pathway pbac00030
Organism: Paenibacillus barcinonensis (Prokaryotes > Bacteria > Bacilli > Paenibacillus)
The steps and any description are KEGG's general ones. This genome's genes are matched to them by orthology.
Class: Metabolism > Carbohydrate metabolism

[Pentose phosphate pathway (Pentose phosphate cycle) (module M00004, complete in this genome)]
1) beta-D-Glucose 6-phosphate => D-Glucono-1,5-lactone 6-phosphate. beta-D-Glucose 6-phosphate + NADP+ <=> D-Glucono-1,5-lactone 6-phosphate + NADPH + H+ (R02736, EC 1.1.1.363, 1.1.1.49). Catalysed by glucose-6-phosphate 1-dehydrogenase: HUB98_04350, HUB98_12045, HUB98_12310. Alternatively: beta-D-Glucose 6-phosphate + NAD+ <=> D-Glucono-1,5-lactone 6-phosphate + NADH + H+ (R10907, EC 1.1.1.363). Catalysed by glucose-6-phosphate 1-dehydrogenase: HUB98_04350, HUB98_12045, HUB98_12310.
2) D-Glucono-1,5-lactone 6-phosphate => 6-Phospho-D-gluconate. D-Glucono-1,5-lactone 6-phosphate + H2O <=> 6-Phospho-D-gluconate (R02035, EC 3.1.1.31). Catalysed by 6-phosphogluconolactonase: HUB98_29025.
3) 6-Phospho-D-gluconate => D-Ribulose 5-phosphate. 6-Phospho-D-gluconate + NADP+ <=> D-Ribulose 5-phosphate + CO2 + NADPH + H+ (R01528, EC 1.1.1.44). Catalysed by 6-phosphogluconate dehydrogenase: gndA (HUB98_04340), gndA (HUB98_07715), gnd (HUB98_12040). Alternatively: 6-Phospho-D-gluconate + NAD+ <=> D-Ribulose 5-phosphate + CO2 + NADH + H+ (R10221, EC 1.1.1.343). Catalysed by 6-phosphogluconate dehydrogenase: gndA, gnd.
4) D-Ribulose 5-phosphate <=> D-Xylulose 5-phosphate (R01529, EC 5.1.3.1). Catalysed by ribulose-phosphate 3-epimerase: HUB98_07460.
5) From the product of step 3: D-Ribulose 5-phosphate <=> D-Ribose 5-phosphate. D-Ribose 5-phosphate <=> D-Ribulose 5-phosphate (R01056, EC 5.3.1.6). Catalysed by ribose 5-phosphate isomerase A: rpiA (HUB98_27585).
6) D-Ribose 5-phosphate + D-Xylulose 5-phosphate <=> Sedoheptulose 7-phosphate + D-Glyceraldehyde 3-phosphate. Sedoheptulose 7-phosphate + D-Glyceraldehyde 3-phosphate <=> D-Ribose 5-phosphate + D-Xylulose 5-phosphate (R01641, EC 2.2.1.1). Catalysed by transketolase: tkt (HUB98_23770).
7) Sedoheptulose 7-phosphate + D-Glyceraldehyde 3-phosphate <=> D-Erythrose 4-phosphate + D-Fructose 6-phosphate (R08575, EC 2.2.1.2). Catalysed by transaldolase: fsa (HUB98_04345).
8) D-Erythrose 4-phosphate + D-Xylulose 5-phosphate <=> D-Fructose 6-phosphate + D-Glyceraldehyde 3-phosphate. D-Fructose 6-phosphate + D-Glyceraldehyde 3-phosphate <=> D-Erythrose 4-phosphate + D-Xylulose 5-phosphate (R01067, EC 2.2.1.1). Catalysed by transketolase: tkt.
9) D-Fructose 6-phosphate <=> alpha-D-Glucose 6-phosphate. alpha-D-Glucose 6-phosphate <=> D-Fructose 6-phosphate (R13199, EC 5.3.1.9). Catalysed by glucose-6-phosphate isomerase: HUB98_23780.
10) alpha-D-Glucose 6-phosphate <=> beta-D-Glucose 6-phosphate (R02739, EC 5.3.1.9). Catalysed by glucose-6-phosphate isomerase: HUB98_23780.

[Formaldehyde assimilation, ribulose monophosphate pathway (module M00345, complete in this genome)]
1) D-Ribulose 5-phosphate + Formaldehyde <=> D-arabino-Hex-3-ulose 6-phosphate (R05338, EC 4.1.2.43). Catalysed by 3-hexulose-6-phosphate synthase: hxlA (HUB98_29030).
2) D-arabino-Hex-3-ulose 6-phosphate <=> D-Fructose 6-phosphate (R05339, EC 5.3.1.27). Catalysed by 6-phospho-3-hexuloisomerase: hxlB (HUB98_29035).
3) D-Fructose 6-phosphate => D-Fructose 1,6-bisphosphate. ATP + D-Fructose 6-phosphate <=> ADP + D-Fructose 1,6-bisphosphate (R00756, EC 2.7.1.11). Catalysed by 6-phosphofructokinase 1: pfkA (HUB98_27065).
4) D-Fructose 1,6-bisphosphate <=> D-Glyceraldehyde 3-phosphate. D-Fructose 1,6-bisphosphate <=> Glycerone phosphate + D-Glyceraldehyde 3-phosphate (R01068, EC 4.1.2.13). Catalysed by fructose-bisphosphate aldolase, class II: fba (HUB98_17680).

[Further reactions]
- 2-Dehydro-3-deoxy-6-phospho-D-gluconate <=> D-Glyceraldehyde 3-phosphate + Pyruvate (R05605, EC 4.1.2.14). Catalysed by 2-dehydro-3-deoxyphosphogluconate aldolase / (4S)-4-hydroxy-2-oxoglutarate aldolase: HUB98_10460, HUB98_12780, HUB98_15980.
- D-Ribose 5-phosphate <=> 5-Phospho-alpha-D-ribose 1-diphosphate. ATP + D-Ribose 5-phosphate <=> AMP + 5-Phospho-alpha-D-ribose 1-diphosphate (R01049, EC 2.7.6.1). Catalysed by ribose-phosphate pyrophosphokinase: HUB98_17275, HUB98_17875.
- 2-Dehydro-3-deoxy-D-gluconate => 2-Dehydro-3-deoxy-6-phospho-D-gluconate. ATP + 2-Dehydro-3-deoxy-D-gluconate <=> ADP + 2-Dehydro-3-deoxy-6-phospho-D-gluconate (R01541, EC 2.7.1.45). Catalysed by 2-dehydro-3-deoxygluconokinase: HUB98_10465.
- D-Fructose 1,6-bisphosphate => D-Fructose 6-phosphate. D-Fructose 1,6-bisphosphate + H2O <=> D-Fructose 6-phosphate + Orthophosphate (R00762, EC 3.1.3.11). Catalysed by fructose-1,6-bisphosphatase II: glpX (HUB98_02950).
- alpha-D-Glucose 6-phosphate <=> beta-D-Fructose 6-phosphate (R02740, EC 5.3.1.9). Catalysed by glucose-6-phosphate isomerase: HUB98_23780.
- D-Gluconic acid => 6-Phospho-D-gluconate. ATP + D-Gluconic acid <=> ADP + 6-Phospho-D-gluconate (R01737, EC 2.7.1.12). Catalysed by gluconokinase: gntK (HUB98_17085).
- D-Ribose <=> D-Ribose 5-phosphate. ATP + D-Ribose <=> ADP + D-Ribose 5-phosphate (R01051, EC 2.7.1.15). Catalysed by ribokinase: rbsK (HUB98_01305).
- alpha-D-Ribose 1-phosphate <=> D-Ribose 5-phosphate (R01057, EC 5.4.2.2, 5.4.2.7). Catalysed by phosphoglucomutase: HUB98_14310; phosphopentomutase: deoB (HUB98_02855).
- 2-Deoxy-D-ribose 1-phosphate <=> 2-Deoxy-D-ribose 5-phosphate (R02749, EC 5.4.2.7). Catalysed by phosphopentomutase: deoB.
- 2-Deoxy-D-ribose 5-phosphate <=> D-Glyceraldehyde 3-phosphate. 2-Deoxy-D-ribose 5-phosphate <=> D-Glyceraldehyde 3-phosphate + Acetaldehyde (R01066, EC 4.1.2.4). Catalysed by deoxyribose-phosphate aldolase: deoC (HUB98_02865).
- Deoxyribose <=> 2-Deoxy-D-ribose 5-phosphate. 2-Deoxy-D-ribose 5-phosphate + ADP <=> Deoxyribose + ATP (R02750, EC 2.7.1.15). Catalysed by ribokinase: rbsK.

[Modules complete in this genome]
- Formaldehyde assimilation, ribulose monophosphate pathway (M00345)
- Pentose phosphate pathway (Pentose phosphate cycle) (M00004)
- PRPP biosynthesis, ribose-5P => PRPP (M00005)
- Pentose phosphate pathway, oxidative phase, glucose-6P => ribulose-5P (M00006)
- Pentose phosphate pathway, non-oxidative phase, fructose-6P => ribose-5P (M00007)
- Galacturonate degradation, bacteria, galacturonate => pyruvate + glyceraldehyde-3P (M00631)
- Pentose phosphate pathway, archaea, fructose-6P => ribose-5P (M00580)
